Organism: Melghirimyces algeriensis. Proteins placed by automatic annotation (unreviewed entries).

Sub-pathway: UMP from uracil
Step 1 of 1: uracil phosphoribosyltransferase (EC 2.4.2.9). Genes: upp (SAMN06264849_105162, A0A521D6E9)
  UMP + diphosphate = 5-phospho-alpha-D-ribose 1-diphosphate + uracil [RHEA:13017]

Sub-pathway: UMP from uridine
Step 1 of 1: uridine/cytidine kinase (EC 2.7.1.48). Genes: udk (SAMN06264849_106151, A0A521DNK1)
  uridine + ATP = UMP + ADP + H(+) [RHEA:16825]
  cytidine + ATP = CMP + ADP + H(+) [RHEA:24674]

Pathway: UMP biosynthesis via salvage pathway (pyrimidine metabolism) in Melghirimyces algeriensis.
